Path2Models BMID000000140799: Tryptophan metabolism
Organism: Arabidopsis thaliana
21 reactions and 48 genes.
The model assigns no subsystems; reactions are grouped by the KEGG pathway of their KEGG reaction, so a group may be only a fragment of its pathway. Arrows are two-way because the pipeline did not curate directions.

- H2O + crotonoyl-CoA(4-) <=> (S)-3-hydroxybutanoyl-CoA(4-) in the intracellular. (S)-3-Hydroxybutanoyl-CoA hydro-lyase (EC 4.2.1.-, 4.2.1.116, 4.2.1.17, 4.2.1.55), encoded by MFP2 or AIM1.
- H(+) + NADH(2-) + acetoacetyl-CoA(4-) <=> (S)-3-hydroxybutanoyl-CoA(4-) + NAD(+) in the intracellular. (S)-3-Hydroxybutanoyl-CoA:NAD+ oxidoreductase (EC 1.1.1.157, 1.1.1.211, 1.1.1.35), encoded by MFP2 or AIM1 or AT3G15290.
- CoA + 2-oxoadipate(2-) + NAD(+) <=> NADH(2-) + CO(2) + glutaryl-CoA(5-) in the intracellular. 2-oxoadipate dehydrogenase complex (EC 1.2.1.52, 1.2.4.2, 1.8.1.4, 2.3.1.61), encoded by AT3G55410 or AT5G65750.
- 2 H(+) + 2 dioxygen + 2 NADPH + L-tryptophan zwitterion <=> 3-indoleacetaldoxime + CO(2) + 3 H2O + 2 NADP(+) in the intracellular. L-tryptophan,NADPH:oxygen oxidoreductase (N-hydroxylating, decarboxylating) (EC 1.14.13.125), encoded by CYP79B3 or CYP79B2.
- 2 H2O + S-(indolylmethylthiohydroximoyl)-L-cysteine + 2 NADP(+) <=> 3-indoleacetaldoxime + dioxygen + L-cysteine zwitterion + 2 NADPH in the intracellular. indole-3-acetaldehyde-oxime,NADPH:oxidoreductase (EC 1.14.-.-), encoded by CYP83B1.
- 3-indoleacetaldoxime <=> indole-3-acetonitrile + H2O in the intracellular. 3-Indoleacetaldoxime hydro-lyase (EC 4.99.1.6), encoded by CYP71A13.
- H(+) + indole-3-acetonitrile + 2 H2O <=> H(+) + NH4(+) + indole-3-acetate in the intracellular. 3-Indoleacetonitrile aminohydrolase (EC 3.5.5.1), encoded by NIT2 or NIT1 or NIT3.
- H2O + dioxygen + indole-3-acetaldehyde <=> H(+) + hydrogen peroxide + indole-3-acetate in the intracellular. indole-3-acetaldehyde:oxygen oxidoreductase (EC 1.2.3.7), encoded by AAO2 or AO1.
- H2O + indole-3-acetaldehyde + NAD(+) <=> 2 H(+) + NADH(2-) + indole-3-acetate in the intracellular. Indole-3-acetaldehyde:NAD+ oxidoreductase (EC 1.2.1.3), encoded by ALDH2B7 or ALDH3H1 or ALDH7B4 or ALDH2B4 or ALDH3I1 or ALDH3F1.
- H(+) + 3-(indol-3-yl)pyruvate + dioxygen + NADPH <=> CO(2) + H2O + indole-3-acetate + NADP(+) in the intracellular. indole-3-pyruvate monooxygenase (EC 1.14.13.-, 1.14.13.168), encoded by YUC9 or YUC3 or YUC11 or YUC10 or YUC7 or YUC2 or YUC8 or YUC1 or YUC4 or YUC6 or YUC5.
- 2 H(+) + NADH(2-) + (5-hydroxyindol-3-yl)acetate <=> (5-hydroxyindol-3-yl)acetaldehyde + H2O + NAD(+) in the intracellular. 5-Hydroxyindoleacetaldehyde:NAD+ oxidoreductase (EC 1.2.1.3), encoded by ALDH2B7 or ALDH3H1 or ALDH7B4 or ALDH2B4 or ALDH3I1 or ALDH3F1.
- H(+) + (5-hydroxyindol-3-yl)acetate + hydrogen peroxide <=> (5-hydroxyindol-3-yl)acetaldehyde + H2O + dioxygen in the intracellular. 5-hydroxyindoleacetaldehyde:oxygen oxidoreductase (EC 1.2.3.1), encoded by ALDH2B7 or ALDH3H1 or ALDH7B4 or ALDH2B4 or ALDH3I1 or ALDH3F1.
- 2 H(+) + 2 hydrogen peroxide + 2 superoxide + Cinnavalininate <=> 2 3-hydroxyanthranilate + 4 dioxygen in the intracellular. R02670 (EC 1.11.1.21, 1.11.1.6), encoded by CAT3 or CAT1 or CAT2.
- H2O + dioxygen + L-tryptophan zwitterion <=> NH4(+) + hydrogen peroxide + 3-(indol-3-yl)pyruvate in the intracellular. L-Tryptophan:oxygen oxidoreductase (deaminating) (EC 1.4.3.2), encoded by TAR1 or TAA1 or TAR2.
- pyruvate + L-tryptophan zwitterion <=> 3-(indol-3-yl)pyruvate + L-alanine zwitterion in the intracellular. RXN-10139.c (EC 2.6.1.-, 2.6.1.99), encoded by TAR1 or TAA1 or TAR2.
- 2-oxoglutarate + L-tryptophan zwitterion <=> 3-(indol-3-yl)pyruvate + L-glutamate in the intracellular. L-Tryptophan:2-oxoglutarate aminotransferase (EC 2.6.1.27), encoded by TAR1 or TAA1 or TAR2.
- H(+) + H2O + S-(indolylmethylthiohydroximoyl)-L-cysteine <=> 2 H(+) + NH4(+) + pyruvate + indolylmethylthiohydroximate in the intracellular. R08170 (EC 4.4.1.-), encoded by SUR1.
- UDP + indolylmethyl-desulfoglucosinolate <=> UDP-D-glucose(2-) + indolylmethylthiohydroximate in the intracellular. UDP-glucose:N-hydroxy-2-phenylethanethioamide S-beta-D-glucosyltransferase (EC 2.4.1.195), encoded by UGT74B1.
- H2O + glucobrassicin(1-) <=> H(+) + indole-3-acetonitrile + D-glucopyranose + sulfate + sulfur in the intracellular. Thioglucoside glucohydrolase (EC 3.2.1.147), encoded by BGLU34 or BGLU35 or BGLU36 or TGG2 or TGG1 or TGG3.
- CoA + acetoacetyl-CoA(4-) <=> 2 acetyl-CoA(4-) in the intracellular. Acetyl-CoA:acetyl-CoA C-acetyltransferase (EC 2.3.1.16, 2.3.1.9), encoded by AACT1 or ACAT2.
- H(+) + glucobrassicin(1-) + adenosine 3',5'-bisphosphate <=> 3'-phosphoadenosine-5'-phosphosulfate + indolylmethyl-desulfoglucosinolate in the intracellular. R08167 (EC 2.8.2.-), encoded by SOT16.

Genes: MFP2, AIM1, AT3G15290, AACT1, ACAT2, CAT3, CAT1, CAT2, AT3G55410, AT5G65750, AAO2, AO1, ALDH2B7, ALDH3H1, ALDH7B4, ALDH2B4, ALDH3I1, ALDH3F1, NIT2, NIT1, NIT3, BGLU34, BGLU35, BGLU36, TGG2, TGG1, TGG3, CYP83B1, SUR1, CYP71A13, CYP79B3, CYP79B2, SOT16, UGT74B1, YUC9, YUC3, YUC11, YUC10, YUC7, YUC2, YUC8, YUC1, YUC4, YUC6, YUC5, TAR1, TAA1, TAR2